AGORA2 Lactobacillus florum 2F: Glycolysis/gluconeogenesis
Organism: Lactobacillus florum 2F
18 reactions and 17 genes.
Reactions are grouped by the subsystem they have in other AGORA2 strains.

- Acetate + ATP + Coenzyme A -> Acetyl-CoA + AMP + Diphosphate in the cytoplasm. Acetyl Coenzyme A Synthetase (EC 6.2.1.1), no gene assigned.
- Ethanol + Nicotinamide adenine dinucleotide <-> Acetaldehyde + proton + Nicotinamide adenine dinucleotide - reduced in the cytoplasm. alcohol dehydrogenase (ethanol) (EC 1.1.1.1, 1.1.1.71), encoded by B807_RS03260 or B807_RS03265 or B807_RS00210.
- Acetaldehyde + Thiamine diphosphate <-> Hydroxy ethyl Thiamin diphosphate in the cytoplasm. Thiamin diphosphate carboxylase, encoded by B807_RS00975.
- D-Glycerate 2-phosphate <-> Water + Phosphoenolpyruvate in the cytoplasm. Enolase (EC 4.2.1.11), encoded by B807_RS03520.
- ADP + proton + Phosphoenolpyruvate -> ATP + Pyruvate in the cytoplasm. Pyruvate Kinase (EC 2.7.1.40), encoded by B807_RS04970.
- L-lactate + Nicotinamide adenine dinucleotide <-> proton + Nicotinamide adenine dinucleotide - reduced + Pyruvate in the cytoplasm. L-Lactate Dehydrogenase (EC 1.1.1.27), encoded by B807_RS03070 or B807_RS06005.
- ATP + D-glucose -> ADP + D-Glucose 6-phosphate + proton in the cytoplasm. Hexokinase (D-Glucose:ATP) (EC 2.7.1.1, 2.7.1.2), encoded by B807_RS02770.
- D-Glucose 6-phosphate <-> beta-D-glucose 6-phosphate in the cytoplasm. alpha-D-Glucose 6-phosphate ketol-isomerase (EC 5.3.1.9), encoded by B807_RS05520.
- beta-D-glucose 6-phosphate <-> D-Fructose 6-phosphate in the cytoplasm. beta-D-Glucose 6-phosphate ketol-isomerase (EC 5.3.1.9), encoded by B807_RS05520.
- ATP + D-Fructose 6-phosphate -> ADP + D-Fructose 1,6-bisphosphate + proton in the cytoplasm. Phosphofructokinase (EC 2.7.1.11), no gene assigned.
- D-Fructose 1,6-bisphosphate <-> Dihydroxyacetone phosphate + Glyceraldehyde 3-phosphate in the cytoplasm. Fructose-Bisphosphate Aldolase (EC 4.1.2.13), encoded by B807_RS01245.
- Dihydroxyacetone phosphate <-> Glyceraldehyde 3-phosphate in the cytoplasm. Triose-Phosphate Isomerase (EC 5.3.1.1), encoded by B807_RS03525.
- Glyceraldehyde 3-phosphate + Nicotinamide adenine dinucleotide + hydrogenphosphate <-> 3-Phospho-D-glyceroyl phosphate + proton + Nicotinamide adenine dinucleotide - reduced in the cytoplasm. Glyceraldehyde-3-Phosphate Dehydrogenase (EC 1.2.1.12, 1.2.1.59), encoded by B807_RS03535.
- 3-Phospho-D-glycerate + ATP <-> 3-Phospho-D-glyceroyl phosphate + ADP in the cytoplasm. Phosphoglycerate Kinase (EC 2.7.2.3), encoded by B807_RS03530.
- D-Glucose 6-phosphate <-> D-Fructose 6-phosphate in the cytoplasm. Glucose-6-Phosphate Isomerase (EC 5.3.1.9), encoded by B807_RS05520.
- D-Glucose 1-phosphate <-> D-Glucose 6-phosphate in the cytoplasm. Phosphoglucomutase (EC 5.4.2.2, 5.4.2.5, 5.4.2.8), encoded by B807_RS01875.
- ATP + beta D-glucose -> ADP + beta-D-glucose 6-phosphate + proton in the cytoplasm. ATPD-glucose 6-phosphotransferase (EC 2.7.1.1), encoded by B807_RS02770.
- D-Glycerate 2-phosphate <-> 3-Phospho-D-glycerate in the cytoplasm. Phosphoglycerate Mutase (EC 5.4.2.1, 5.4.2.11, 5.4.2.12), encoded by B807_RS04050 or B807_RS06095.